# Sulfur relay system - Thermincola carboxydiphila
KEGG pathway tjr04122
Organism: Thermincola carboxydiphila (Prokaryotes > Bacteria > Clostridia > Thermincola)
The steps and any description are KEGG's general ones. This genome's genes are matched to them by orthology.
Class: Genetic Information Processing > Folding, sorting and degradation

[Interactions and regulation (reference wiring, genes placed by orthology)]
  Key: -> activation, -| inhibition, => induced expression, =| repressed expression, --- binding, -+- dissociation, ..> indirect effect, -/- lost interaction, ... state change.
  TherJR_1913 [iscS] -> TherJR_0452 [TST]
  TherJR_1913 [iscS] -> TherJR_2395 [tusA]
  TherJR_2138 [moaD] --- TherJR_2242 [moeB]/TherJR_2209 [moeZR]
  TherJR_1913 [iscS] -> TherJR_2242 [moeB]/TherJR_2209 [moeZR]

[Genes]
  TherJR_1913: cysteine desulfurase NifS [K04487; EC 2.8.1.7]
  TherJR_0452: Rhodanese domain protein [K01011; EC 2.8.1.1, 2.8.1.2]
  TherJR_2395: SirA family protein [K04085; EC 2.8.1.-]
  TherJR_1911: tRNA (5-methylaminomethyl-2-thiouridylate)-methyltransferase [K00566; EC 2.8.1.13]
  TherJR_0759: molybdenum cofactor biosynthesis protein A [K03639; EC 4.1.99.22]
  TherJR_2138: thiamineS protein [K03636]
  TherJR_2242: UBA/THIF-type NAD/FAD binding protein [K21029; EC 2.7.7.80]
  TherJR_2209: Rhodanese domain protein [K21147; EC 2.7.7.80, 2.7.7.-, 2.8.1.11, 2.8.1.-]
  TherJR_0760: molybdenum cofactor biosynthesis protein C [K03637; EC 4.6.1.17]
  TherJR_0762: molybdenum cofactor synthesis domain protein [K03831; EC 2.7.7.75]
  TherJR_2244: thiamine biosynthesis protein ThiS [K03154]
  TherJR_2271: Mov34/MPN/PAD-1 family protein [K21140; EC 3.13.1.6]
